Coenzyme A biosynthesis in Streptomyces katrae

Class: Cofactor biosynthesis. Proteins placed by automatic annotation (unreviewed entries).

Sub-pathway: CoA from (R)-pantothenate
Step 1 of 5: pantothenate kinase (EC 2.7.1.33). Genes: coaX (VR44_21740, A0A0F4J7W8), coaA (VR44_00450, A0A0F4K0Q8)
  (R)-pantothenate + ATP = (R)-4'-phosphopantothenate + ADP + H(+) [RHEA:16373]
Step 3 of 5: phosphopantothenoylcysteine decarboxylase (EC 4.1.1.36); phosphopantothenate--cysteine ligase (CTP) (EC 6.3.2.5). Genes: coaBC (VR44_14130, A0A0F4JGI2)
  N-[(R)-4-phosphopantothenoyl]-L-cysteine + H(+) = (R)-4'-phosphopantetheine + CO2 [RHEA:16793]
  (R)-4'-phosphopantothenate + L-cysteine + CTP = N-[(R)-4-phosphopantothenoyl]-L-cysteine + CMP + diphosphate + H(+) [RHEA:19397]
Step 4 of 5: pantetheine-phosphate adenylyltransferase (EC 2.7.7.3). Genes: coaD (VR44_03815, A0A0F4JX41)
  (R)-4'-phosphopantetheine + ATP + H(+) = 3'-dephospho-CoA + diphosphate [RHEA:19801]
Step 5 of 5: dephospho-CoA kinase (EC 2.7.1.24). Genes: coaE (VR44_20190, A0A0F4J8M9)
  3'-dephospho-CoA + ATP = ADP + CoA + H(+) [RHEA:18245]
